A KEGG organism pathway
Organism: Cronobacter turicensis (Prokaryotes > Bacteria > Enterobacteria > Cronobacter)
Derived from the reference map by orthology, which does not show that the pathway is active here.

## Genes
  ddlB (CTU_07250): D-alanine--D-alanine ligase B [K01921; EC 6.3.2.4]
  ddlA (CTU_09540): D-alanine--D-alanine ligase A [K01921; EC 6.3.2.4]
  dadX (CTU_24600): Alanine racemase, catabolic [K01775; EC 5.1.1.1]
  alr (CTU_37620): Alanine racemase, biosynthetic [K01775; EC 5.1.1.1]
  murF (CTU_07190): UDP-N-acetylmuramoyl-tripeptide--D-alanyl-D-alanine ligase [K01929; EC 6.3.2.10]
  mraY (CTU_07200): Phospho-N-acetylmuramoyl-pentapeptide-transferase [K01000; EC 2.7.8.13]
  murG (CTU_07230): UDP-N-acetylglucosamine--N-acetylmuramyl-(pentapeptide) pyrophosphoryl-undecaprenol. [K02563; EC 2.4.1.227]

Name of this pathway: Vancomycin resistance - Cronobacter turicensis
KEGG pathway ctu01502
Class: Human Diseases > Drug resistance: antimicrobial
